AGORA2 Proteus vulgaris CSUR P1868: Pyrimidine catabolism
Organism: Proteus vulgaris CSUR P1868
12 reactions and 11 genes.
Reactions are grouped by the subsystem they have in other AGORA2 strains.

1. Cytosine Deaminase (CSND), EC 3.5.4.1
   cytosine + H2O + H+ -> Ammonium + uracil  (cytoplasm)
   Genes: Proteus_vulgaris_CSUR_P1868__.RAST.CDS.422

2. Pyrimidine-Nucleoside Phosphorylase (Uracil) (PYNP2r), EC 2.4.2.2, 2.4.2.3
   phosphate + Uridine <-> alpha-D-Ribose 1-phosphate + uracil  (cytoplasm)
   Genes: Proteus_vulgaris_CSUR_P1868__.RAST.CDS.1903

3. DUTP Diphosphatase (DUTPDP), EC 3.6.1.-, 3.6.1.23, 3.6.1.9
   dUTP + H2O -> dUMP + H+ + Diphosphate  (cytoplasm)
   Genes: Proteus_vulgaris_CSUR_P1868__.RAST.CDS.3069

4. 5-Nucleotidase (dUMP) (NTD1), EC 3.1.3.5, 3.1.3.89
   dUMP + H2O -> Deoxyuridine + phosphate  (cytoplasm)
   Genes: Proteus_vulgaris_CSUR_P1868__.RAST.CDS.2728 or Proteus_vulgaris_CSUR_P1868__.RAST.CDS.1828 or Proteus_vulgaris_CSUR_P1868__.RAST.CDS.155 or Proteus_vulgaris_CSUR_P1868__.RAST.CDS.1829 or Proteus_vulgaris_CSUR_P1868__.RAST.CDS.2063 or Proteus_vulgaris_CSUR_P1868__.RAST.CDS.2784

5. 5-Methylcytosine aminohydrolase (MCSNAH1r), EC 3.5.4.1
   5-Methylcytosine + H2O + H+ -> Ammonium + Thymine  (cytoplasm)
   Genes: Proteus_vulgaris_CSUR_P1868__.RAST.CDS.422

6. Thymidine Phosphorylase (TMDPP), EC 2.4.2.2, 2.4.2.4
   phosphate + Thymidine <-> 2-Deoxy-D-ribose 1-phosphate + Thymine  (cytoplasm)
   Genes: Proteus_vulgaris_CSUR_P1868__.RAST.CDS.1297

7. 5-Nucleotidase (UMP) (NTD2), EC 3.1.3.5
   H2O + UMP -> phosphate + Uridine  (cytoplasm)
   Genes: Proteus_vulgaris_CSUR_P1868__.RAST.CDS.1829 or Proteus_vulgaris_CSUR_P1868__.RAST.CDS.2063 or Proteus_vulgaris_CSUR_P1868__.RAST.CDS.2728 or Proteus_vulgaris_CSUR_P1868__.RAST.CDS.1828 or Proteus_vulgaris_CSUR_P1868__.RAST.CDS.155

8. 5-Nucleotidase (dCMP) (NTD3), EC 3.1.3.5, 3.1.3.89
   dCMP + H2O -> Deoxycytidine + phosphate  (cytoplasm)
   Genes: Proteus_vulgaris_CSUR_P1868__.RAST.CDS.2728 or Proteus_vulgaris_CSUR_P1868__.RAST.CDS.155 or Proteus_vulgaris_CSUR_P1868__.RAST.CDS.1828 or Proteus_vulgaris_CSUR_P1868__.RAST.CDS.1829 or Proteus_vulgaris_CSUR_P1868__.RAST.CDS.2063

9. Deoxycytidine Deaminase (DCYTD), EC 3.5.4.5
   Deoxycytidine + H2O + H+ -> Deoxyuridine + Ammonium  (cytoplasm)
   Genes: Proteus_vulgaris_CSUR_P1868__.RAST.CDS.3141

10. 5-Nucleotidase (CMP) (NTD4), EC 3.1.3.5, 3.1.3.91
   CMP + H2O -> Cytidine + phosphate  (cytoplasm)
   Genes: Proteus_vulgaris_CSUR_P1868__.RAST.CDS.2728 or Proteus_vulgaris_CSUR_P1868__.RAST.CDS.155 or Proteus_vulgaris_CSUR_P1868__.RAST.CDS.1828 or Proteus_vulgaris_CSUR_P1868__.RAST.CDS.1829 or Proteus_vulgaris_CSUR_P1868__.RAST.CDS.2063

11. Cytidine Deaminase (CYTD), EC 3.5.4.5
   Cytidine + H2O + H+ -> Ammonium + Uridine  (cytoplasm)
   Genes: Proteus_vulgaris_CSUR_P1868__.RAST.CDS.3141

12. 5-Nucleotidase (dTMP) (NTD5), EC 3.1.3.35, 3.1.3.5, 3.1.3.89
   dTMP + H2O -> phosphate + Thymidine  (cytoplasm)
   Genes: Proteus_vulgaris_CSUR_P1868__.RAST.CDS.2728 or Proteus_vulgaris_CSUR_P1868__.RAST.CDS.1828 or Proteus_vulgaris_CSUR_P1868__.RAST.CDS.155 or Proteus_vulgaris_CSUR_P1868__.RAST.CDS.1829 or Proteus_vulgaris_CSUR_P1868__.RAST.CDS.2063